# DNA replication - Bacillus cabrialesii
KEGG pathway bcab03030
Organism: Bacillus cabrialesii (Prokaryotes > Bacteria > Bacilli > Bacillus)
Genes are placed on KEGG's reference pathway by orthology. The organism may not use every step.
Class: Genetic Information Processing > Replication and repair

Genes:
dnaE (EFK13_14865): DNA polymerase III subunit alpha [K02337; EC 2.7.7.7]
EFK13_09120: PolC-type DNA polymerase III [K03763; EC 2.7.7.7]
dnaX (EFK13_00135): DNA polymerase III subunit gamma/tau [K02343; EC 2.7.7.7]
holB (EFK13_00220): DNA polymerase III subunit delta' [K02341; EC 2.7.7.7]
holA (EFK13_12995): DNA polymerase III subunit delta [K02340; EC 2.7.7.7]
dnaN (EFK13_00010): DNA polymerase III subunit beta [K02338; EC 2.7.7.7]
dnaB (EFK13_20785): replicative DNA helicase [K02314; EC 5.6.2.3]
dnaG (EFK13_12820): DNA primase [K02316; EC 2.7.7.101]
ssbB (EFK13_18660): single-stranded DNA-binding protein SsbB [K03111]
ssbA (EFK13_20975): single-stranded DNA-binding protein SsbA [K03111]
EFK13_11120: ribonuclease H family protein [K03469; EC 3.1.26.4]
EFK13_11130: reverse transcriptase-like protein [K03469; EC 3.1.26.4]
rnhB (EFK13_08855): ribonuclease HII [K03470; EC 3.1.26.4]
rnhC (EFK13_14540): ribonuclease HIII [K03471; EC 3.1.26.4]
polA (EFK13_14795): DNA polymerase I [K02335; EC 2.7.7.7]
ligA (EFK13_03855): NAD-dependent DNA ligase LigA [K01972; EC 6.5.1.2]
